Regulon: Eucgr.E01593 targets
Species: Eucalyptus grandis
Database: PlantRegMap
Method: promoter scan with the factor's binding motif, no further support

Genes with the motif in their promoter (793):
Eucgr.A00110, Eucgr.A00208, Eucgr.A00221, Eucgr.A00246, Eucgr.A00328, Eucgr.A00337, Eucgr.A00341, Eucgr.A00396, Eucgr.A00397, Eucgr.A00491, Eucgr.A00501, Eucgr.A00557, Eucgr.A00605, Eucgr.A00633, Eucgr.A00844, Eucgr.A00848, Eucgr.A00890, Eucgr.A00992, Eucgr.A01141, Eucgr.A01172, Eucgr.A01195, Eucgr.A01217, Eucgr.A01218, Eucgr.A01431, Eucgr.A01432,
Eucgr.A01454, Eucgr.A01472, Eucgr.A01681, Eucgr.A01818, Eucgr.A01819, Eucgr.A01853, Eucgr.A01880, Eucgr.A01897, Eucgr.A01914, Eucgr.A02089, Eucgr.A02277, Eucgr.A02300, Eucgr.A02386, Eucgr.A02411, Eucgr.A02526, Eucgr.A02642, Eucgr.A02790, Eucgr.A02817, Eucgr.A02859, Eucgr.A02906, Eucgr.A02932, Eucgr.B00043, Eucgr.B00174, Eucgr.B00212, Eucgr.B00351,
Eucgr.B00360, Eucgr.B00533, Eucgr.B00539, Eucgr.B00630, Eucgr.B00648, Eucgr.B00656, Eucgr.B00657, Eucgr.B00706, Eucgr.B00835, Eucgr.B00887, Eucgr.B01292, Eucgr.B01324, Eucgr.B01416, Eucgr.B01423, Eucgr.B01437, Eucgr.B01482, Eucgr.B01669, Eucgr.B01722, Eucgr.B01731, Eucgr.B02086, Eucgr.B02197, Eucgr.B02236, Eucgr.B02264, Eucgr.B02267, Eucgr.B02273,
Eucgr.B02275, Eucgr.B02299, Eucgr.B02530, Eucgr.B02546, Eucgr.B02766, Eucgr.B02862, Eucgr.B02870, Eucgr.B02877, Eucgr.B02942, Eucgr.B02954, Eucgr.B02974, Eucgr.B03051, Eucgr.B03059, Eucgr.B03093, Eucgr.B03102, Eucgr.B03116, Eucgr.B03161, Eucgr.B03168, Eucgr.B03204, Eucgr.B03293, Eucgr.B03325, Eucgr.B03375, Eucgr.B03412, Eucgr.B03418, Eucgr.B03434,
Eucgr.B03445, Eucgr.B03509, Eucgr.B03553, Eucgr.B03564, Eucgr.B03586, Eucgr.B03588, Eucgr.B03618, Eucgr.B03695, Eucgr.B03776, Eucgr.B03793, Eucgr.B03794, Eucgr.B03815, Eucgr.B03822, Eucgr.B03834, Eucgr.B03837, Eucgr.B03838, Eucgr.B03950, Eucgr.B03971, Eucgr.B03977, Eucgr.B03981, Eucgr.B03986, Eucgr.B04014, Eucgr.B04017, Eucgr.B04034, Eucgr.C00141,
Eucgr.C00161, Eucgr.C00179, Eucgr.C00181, Eucgr.C00203, Eucgr.C00262, Eucgr.C00284, Eucgr.C00355, Eucgr.C00384, Eucgr.C00559, Eucgr.C00569, Eucgr.C00579, Eucgr.C00643, Eucgr.C00657, Eucgr.C00678, Eucgr.C00726, Eucgr.C00728, Eucgr.C00757, Eucgr.C00915, Eucgr.C00918, Eucgr.C00960, Eucgr.C00983, Eucgr.C01020, Eucgr.C01177, Eucgr.C01251, Eucgr.C01260,
Eucgr.C01313, Eucgr.C01362, Eucgr.C01400, Eucgr.C01405, Eucgr.C01410, Eucgr.C01413, Eucgr.C01415, Eucgr.C01418, Eucgr.C01428, Eucgr.C01440, Eucgr.C01510, Eucgr.C01515, Eucgr.C01516, Eucgr.C01586, Eucgr.C01816, Eucgr.C01920, Eucgr.C02029, Eucgr.C02031, Eucgr.C02048, Eucgr.C02172, Eucgr.C02249, Eucgr.C02420, Eucgr.C02504, Eucgr.C02511, Eucgr.C02573,
Eucgr.C02935, Eucgr.C02985, Eucgr.C03077, Eucgr.C03359, Eucgr.C03437, Eucgr.C03666, Eucgr.C03706, Eucgr.C03920, Eucgr.C04005, Eucgr.C04188, Eucgr.C04218, Eucgr.C04224, Eucgr.C04269, Eucgr.D00013, Eucgr.D00053, Eucgr.D00186, Eucgr.D00201, Eucgr.D00206, Eucgr.D00245, Eucgr.D00349, Eucgr.D00479, Eucgr.D00571, Eucgr.D00612, Eucgr.D00641, Eucgr.D00705,
Eucgr.D00738, Eucgr.D00872, Eucgr.D01166, Eucgr.D01235, Eucgr.D01360, Eucgr.D01395, Eucgr.D01624, Eucgr.D01626, Eucgr.D01628, Eucgr.D01659, Eucgr.D01774, Eucgr.D01779, Eucgr.D01799, Eucgr.D01802, Eucgr.D01813, Eucgr.D01849, Eucgr.D01851, Eucgr.D01938, Eucgr.D01947, Eucgr.D01959, Eucgr.D01973, Eucgr.D02006, Eucgr.D02070, Eucgr.D02139, Eucgr.D02196,
Eucgr.D02286, Eucgr.D02327, Eucgr.D02464, Eucgr.D02466, Eucgr.D02470, Eucgr.D02499, Eucgr.D02522, Eucgr.D02539, Eucgr.D02561, Eucgr.D02589, Eucgr.D02603, Eucgr.D02641, Eucgr.D02658, Eucgr.E00059, Eucgr.E00065, Eucgr.E00098, Eucgr.E00117, Eucgr.E00190, Eucgr.E00285, Eucgr.E00457, Eucgr.E00459, Eucgr.E00479, Eucgr.E00526, Eucgr.E00528, Eucgr.E00539,
Eucgr.E00540, Eucgr.E00554, Eucgr.E00581, Eucgr.E00594, Eucgr.E00598, Eucgr.E00608, Eucgr.E00619, Eucgr.E00650, Eucgr.E00680, Eucgr.E00715, Eucgr.E00833, Eucgr.E00844, Eucgr.E00891, Eucgr.E00928, Eucgr.E00938, Eucgr.E00971, Eucgr.E01015, Eucgr.E01036, Eucgr.E01054, Eucgr.E01061, Eucgr.E01100, Eucgr.E01101, Eucgr.E01172, Eucgr.E01335, Eucgr.E01340,
Eucgr.E01342, Eucgr.E01366, Eucgr.E01426, Eucgr.E01469, Eucgr.E01502, Eucgr.E01512, Eucgr.E01549, Eucgr.E01579, Eucgr.E01806, Eucgr.E01923, Eucgr.E01999, Eucgr.E02144, Eucgr.E02148, Eucgr.E02278, Eucgr.E02301, Eucgr.E02320, Eucgr.E02360, Eucgr.E02387, Eucgr.E02403, Eucgr.E02465, Eucgr.E02543, Eucgr.E02687, Eucgr.E02839, Eucgr.E02995, Eucgr.E03102,
Eucgr.E03287, Eucgr.E03350, Eucgr.E03353, Eucgr.E03380, Eucgr.E03445, Eucgr.E03460, Eucgr.E03658, Eucgr.E03703, Eucgr.E03789, Eucgr.E03829, Eucgr.E03833, Eucgr.E03840, Eucgr.E03880, Eucgr.E03908, Eucgr.E04055, Eucgr.E04058, Eucgr.E04249, Eucgr.E04313, Eucgr.F00040, Eucgr.F00133, Eucgr.F00157, Eucgr.F00168, Eucgr.F00222, Eucgr.F00319, Eucgr.F00404,
Eucgr.F00422, Eucgr.F00447, Eucgr.F00450, Eucgr.F00745, Eucgr.F00950, Eucgr.F01086, Eucgr.F01106, Eucgr.F01170, Eucgr.F01231, Eucgr.F01245, Eucgr.F01248, Eucgr.F01368, Eucgr.F01411, Eucgr.F01430, Eucgr.F01501, Eucgr.F01522, Eucgr.F01559, Eucgr.F01585, Eucgr.F01640, Eucgr.F01642, Eucgr.F01712, Eucgr.F01767, Eucgr.F01814, Eucgr.F01961, Eucgr.F02016,
Eucgr.F02018, Eucgr.F02148, Eucgr.F02177, Eucgr.F02296, Eucgr.F02442, Eucgr.F02443, Eucgr.F02674, Eucgr.F02708, Eucgr.F02742, Eucgr.F02797, Eucgr.F02802, Eucgr.F02871, Eucgr.F03024, Eucgr.F03071, Eucgr.F03151, Eucgr.F03231, Eucgr.F03257, Eucgr.F03258, Eucgr.F03265, Eucgr.F03338, Eucgr.F03342, Eucgr.F03572, Eucgr.F03583, Eucgr.F03591, Eucgr.F03615,
Eucgr.F03635, Eucgr.F03650, Eucgr.F03769, Eucgr.F03806, Eucgr.F04086, Eucgr.F04098, Eucgr.F04102, Eucgr.F04120, Eucgr.F04281, Eucgr.F04333, Eucgr.F04414, Eucgr.G00005, Eucgr.G00093, Eucgr.G00095, Eucgr.G00137, Eucgr.G00353, Eucgr.G00405, Eucgr.G00409, Eucgr.G00490, Eucgr.G00515, Eucgr.G00538, Eucgr.G00579, Eucgr.G00674, Eucgr.G00688, Eucgr.G00721,
Eucgr.G00786, Eucgr.G00842, Eucgr.G00950, Eucgr.G00982, Eucgr.G01042, Eucgr.G01043, Eucgr.G01209, Eucgr.G01294, Eucgr.G01323, Eucgr.G01415, Eucgr.G01440, Eucgr.G01515, Eucgr.G01731, Eucgr.G01784, Eucgr.G01911, Eucgr.G02011, Eucgr.G02030, Eucgr.G02042, Eucgr.G02230, Eucgr.G02359, Eucgr.G02447, Eucgr.G02566, Eucgr.G02579, Eucgr.G02641, Eucgr.G02642,
Eucgr.G02661, Eucgr.G02667, Eucgr.G02679, Eucgr.G02700, Eucgr.G02713, Eucgr.G02714, Eucgr.G02720, Eucgr.G02730, Eucgr.G02798, Eucgr.G02831, Eucgr.G03116, Eucgr.G03194, Eucgr.G03278, Eucgr.G03380, Eucgr.G03384, Eucgr.G03399, Eucgr.G03400, Eucgr.H00065, Eucgr.H00288, Eucgr.H00374, Eucgr.H00429, Eucgr.H00455, Eucgr.H00470, Eucgr.H00474, Eucgr.H00479,
Eucgr.H00483, Eucgr.H00488, Eucgr.H00497, Eucgr.H00510, Eucgr.H00565, Eucgr.H00618, Eucgr.H00629, Eucgr.H00642, Eucgr.H00671, Eucgr.H00689, Eucgr.H00721, Eucgr.H00727, Eucgr.H00738, Eucgr.H00777, Eucgr.H00804, Eucgr.H00814, Eucgr.H00820, Eucgr.H00830, Eucgr.H00871, Eucgr.H00939, Eucgr.H00957, Eucgr.H00971, Eucgr.H00993, Eucgr.H01224, Eucgr.H01264,
Eucgr.H01292, Eucgr.H01339, Eucgr.H01397, Eucgr.H01457, Eucgr.H01477, Eucgr.H01512, Eucgr.H01628, Eucgr.H01695, Eucgr.H01702, Eucgr.H01704, Eucgr.H01711, Eucgr.H01742, Eucgr.H02049, Eucgr.H02074, Eucgr.H02089, Eucgr.H02092, Eucgr.H02148, Eucgr.H02155, Eucgr.H02229, Eucgr.H02234, Eucgr.H02240, Eucgr.H02325, Eucgr.H02515, Eucgr.H02520, Eucgr.H02591,
Eucgr.H02624, Eucgr.H02636, Eucgr.H02680, Eucgr.H02688, Eucgr.H02831, Eucgr.H02864, Eucgr.H02874, Eucgr.H02900, Eucgr.H02948, Eucgr.H03031, Eucgr.H03037, Eucgr.H03057, Eucgr.H03104, Eucgr.H03165, Eucgr.H03276, Eucgr.H03308, Eucgr.H03411, Eucgr.H03453, Eucgr.H03520, Eucgr.H03560, Eucgr.H03695, Eucgr.H03721, Eucgr.H03725, Eucgr.H03763, Eucgr.H03877,
Eucgr.H03879, Eucgr.H04008, Eucgr.H04041, Eucgr.H04080, Eucgr.H04159, Eucgr.H04186, Eucgr.H04206, Eucgr.H04253, Eucgr.H04290, Eucgr.H04349, Eucgr.H04379, Eucgr.H04433, Eucgr.H04484, Eucgr.H04486, Eucgr.H04661, Eucgr.H04708, Eucgr.H04728, Eucgr.H04733, Eucgr.H04769, Eucgr.H04779, Eucgr.H04794, Eucgr.H04798, Eucgr.H04840, Eucgr.H04858, Eucgr.H04870,
Eucgr.H04931, Eucgr.H04953, Eucgr.H04964, Eucgr.H04980, Eucgr.H05037, Eucgr.H05140, Eucgr.I00040, Eucgr.I00047, Eucgr.I00176, Eucgr.I00214, Eucgr.I00232, Eucgr.I00249, Eucgr.I00345, Eucgr.I00378, Eucgr.I00379, Eucgr.I00385, Eucgr.I00386, Eucgr.I00417, Eucgr.I00451, Eucgr.I00521, Eucgr.I00536, Eucgr.I00553, Eucgr.I00557, Eucgr.I00582, Eucgr.I00623,
Eucgr.I00668, Eucgr.I00677, Eucgr.I00699, Eucgr.I00721, Eucgr.I00731, Eucgr.I00765, Eucgr.I00974, Eucgr.I00994, Eucgr.I01040, Eucgr.I01093, Eucgr.I01289, Eucgr.I01317, Eucgr.I01390, Eucgr.I01404, Eucgr.I01437, Eucgr.I01488, Eucgr.I01537, Eucgr.I01544, Eucgr.I01574, Eucgr.I01626, Eucgr.I01699, Eucgr.I01726, Eucgr.I01748, Eucgr.I01782, Eucgr.I01787,
Eucgr.I01874, Eucgr.I01982, Eucgr.I02009, Eucgr.I02091, Eucgr.I02098, Eucgr.I02168, Eucgr.I02192, Eucgr.I02194, Eucgr.I02209, Eucgr.I02228, Eucgr.I02675, Eucgr.I02712, Eucgr.I02741, Eucgr.I02780, Eucgr.J00007, Eucgr.J00012, Eucgr.J00069, Eucgr.J00230, Eucgr.J00346, Eucgr.J00406, Eucgr.J00460, Eucgr.J00497, Eucgr.J00662, Eucgr.J00715, Eucgr.J00759,
Eucgr.J00924, Eucgr.J00934, Eucgr.J01045, Eucgr.J01049, Eucgr.J01153, Eucgr.J01178, Eucgr.J01261, Eucgr.J01278, Eucgr.J01374, Eucgr.J01375, Eucgr.J01624, Eucgr.J01803, Eucgr.J01821, Eucgr.J01828, Eucgr.J01849, Eucgr.J01909, Eucgr.J01914, Eucgr.J01936, Eucgr.J01960, Eucgr.J02098, Eucgr.J02160, Eucgr.J02184, Eucgr.J02264, Eucgr.J02285, Eucgr.J02316,
Eucgr.J02413, Eucgr.J02449, Eucgr.J02455, Eucgr.J02471, Eucgr.J02474, Eucgr.J02522, Eucgr.J02528, Eucgr.J02534, Eucgr.J02562, Eucgr.J02589, Eucgr.J02686, Eucgr.J02689, Eucgr.J02757, Eucgr.J02783, Eucgr.J02793, Eucgr.J02800, Eucgr.J02884, Eucgr.J03011, Eucgr.J03028, Eucgr.J03058, Eucgr.J03091, Eucgr.J03102, Eucgr.J03159, Eucgr.K00078, Eucgr.K00096,
Eucgr.K00103, Eucgr.K00105, Eucgr.K00114, Eucgr.K00227, Eucgr.K00252, Eucgr.K00560, Eucgr.K00565, Eucgr.K00737, Eucgr.K00791, Eucgr.K00811, Eucgr.K00844, Eucgr.K00910, Eucgr.K00932, Eucgr.K00933, Eucgr.K01086, Eucgr.K01120, Eucgr.K01190, Eucgr.K01300, Eucgr.K01305, Eucgr.K01319, Eucgr.K01336, Eucgr.K01523, Eucgr.K01615, Eucgr.K01624, Eucgr.K01625,
Eucgr.K01997, Eucgr.K02006, Eucgr.K02030, Eucgr.K02056, Eucgr.K02067, Eucgr.K02094, Eucgr.K02330, Eucgr.K02352, Eucgr.K02353, Eucgr.K02384, Eucgr.K02389, Eucgr.K02399, Eucgr.K02410, Eucgr.K02417, Eucgr.K02444, Eucgr.K02568, Eucgr.K02615, Eucgr.K02679, Eucgr.K02739, Eucgr.K02799, Eucgr.K02841, Eucgr.K02868, Eucgr.K02905, Eucgr.K03131, Eucgr.K03162,
Eucgr.K03203, Eucgr.K03257, Eucgr.K03298, Eucgr.K03329, Eucgr.K03444, Eucgr.K03499, Eucgr.K03520, Eucgr.K03557, Eucgr.K03572, Eucgr.L00023, Eucgr.L00065, Eucgr.L00147, Eucgr.L00173, Eucgr.L00253, Eucgr.L00261, Eucgr.L00270, Eucgr.L00304, Eucgr.L00413, Eucgr.L00539, Eucgr.L00542, Eucgr.L00590, Eucgr.L00633, Eucgr.L00643, Eucgr.L00645, Eucgr.L00696,
Eucgr.L00710, Eucgr.L00728, Eucgr.L00780, Eucgr.L00803, Eucgr.L00910, Eucgr.L00990, Eucgr.L01018, Eucgr.L01062, Eucgr.L01064, Eucgr.L01065, Eucgr.L01093, Eucgr.L01104, Eucgr.L01185, Eucgr.L01228, Eucgr.L01292, Eucgr.L01537, Eucgr.L01654, Eucgr.L01655, Eucgr.L01776, Eucgr.L01821, Eucgr.L01855, Eucgr.L01869, Eucgr.L01993, Eucgr.L02066, Eucgr.L02099,
Eucgr.L02111, Eucgr.L02337, Eucgr.L02369, Eucgr.L02371, Eucgr.L02424, Eucgr.L02581, Eucgr.L02629, Eucgr.L02678, Eucgr.L02743, Eucgr.L02929, Eucgr.L02949, Eucgr.L03057, Eucgr.L03139, Eucgr.L03214, Eucgr.L03336, Eucgr.L03351, Eucgr.L03589, Eucgr.L03719
